communityA_1156417_3_modelXA_717962_3_model (LuisSoares/MMinte): Reactions with no subsystem (part 8 of 13)
Organism: Caloranaerobacter azorensis H53214
2049 reactions and 1549 genes.

1105. deoxyuridine orthophosphate 2 deoxy D ribosyltransferase
   Phosphate + Deoxyuridine <=> Uracil + deoxyribose 1 phosphate  (cytosol_0)
   Genes: (fig|717962.3.peg.267) or RefSeq.717962.3.FP929038.CDS.84372.85091.fwd

1106. Deoxyguanosine orthophosphate ribosyltransferase
   Phosphate + Deoxyguanosine <=> Guanine + deoxyribose 1 phosphate  (cytosol_0)
   Genes: (fig|717962.3.peg.267) or RefSeq.717962.3.FP929038.CDS.84372.85091.fwd

1107. guanosine phosphate alpha D ribosyltransferase
   Phosphate + Guanosine <=> Guanine + Ribose 1 phosphate  (cytosol_0)
   Genes: (fig|717962.3.peg.267) or RefSeq.717962.3.FP929038.CDS.84372.85091.fwd

1108. GMP diphosphate 5 phospho alpha D ribosyltransferase
   PRPP + Guanine => PPi + H + GMP  (cytosol_0)
   Genes: fig|717962.3.peg.882

1109. Guanosine 5 monophosphate phosphohydrolase
   H2O + GMP => Phosphate + Guanosine  (cytosol_0)
   Genes: fig|717962.3.peg.3060

1110. Guanosine aminohydrolase
   H2O + H + Guanosine <=> NH3 + Xanthosine  (cytosol_0)
   Genes: fig|717962.3.peg.1601

1111. Xanthosine orthophosphate ribosyltransferase
   Phosphate + Xanthosine <=> XAN + Ribose 1 phosphate  (cytosol_0)
   Genes: (fig|717962.3.peg.267) or RefSeq.717962.3.FP929038.CDS.84372.85091.fwd

1112. hypoxanthine NAD oxidoreductase
   H2O + NAD + HYXN <=> NADH + H + XAN  (cytosol_0)
   Genes: ((fig|717962.3.peg.2353) or (fig|717962.3.peg.2362) or (fig|717962.3.peg.1605)) or ((fig|717962.3.peg.2355) or (fig|717962.3.peg.2352)) or ((fig|717962.3.peg.2355) or (fig|717962.3.peg.2351) or (fig|717962.3.peg.1521))

1113. xanthine NAD oxidoreductase
   H2O + NAD + XAN => NADH + H + Urate  (cytosol_0)
   Genes: ((fig|717962.3.peg.2355) or (fig|717962.3.peg.2352)) and ((fig|717962.3.peg.2353) or (fig|717962.3.peg.2362) or (fig|717962.3.peg.1605)) and ((fig|717962.3.peg.2355) or (fig|717962.3.peg.2351) or (fig|717962.3.peg.1521))

1114. XMP pyrophosphate phosphoribosyltransferase
   PRPP + XAN => PPi + H + XMP  (cytosol_0)
   Genes: (fig|717962.3.peg.882) or (RefSeq.717962.3.FP929038.CDS.1757523.1758104.rev or (fig|717962.3.peg.1527))

1115. Xanthosine 5 phosphate phosphohydrolase
   H2O + XMP => Phosphate + Xanthosine  (cytosol_0)
   Genes: fig|717962.3.peg.3060

1116. IMP NAD oxidoreductase
   H2O + NAD + IMP <=> NADH + H + XMP  (cytosol_0)
   Genes: (fig|717962.3.peg.1935) or RefSeq.717962.3.FP929038.CDS.2089918.2091372.rev

1117. inosine phosphate alpha D ribosyltransferase
   Phosphate + Inosine <=> HYXN + Ribose 1 phosphate  (cytosol_0)
   Genes: (fig|717962.3.peg.267) or RefSeq.717962.3.FP929038.CDS.84372.85091.fwd

1118. 5 Inosinate phosphoribohydrolase
   H2O + IMP <=> ribose 5 phosphate + HYXN  (cytosol_0)
   Genes: RefSeq_._717962_._3_._FP929038_._CDS_._1279065_._1279760_._fwd

1119. D ribose 5 phosphate aldose ketose isomerase
   ribose 5 phosphate <=> D Ribulose5 phosphate  (cytosol_0)
   Genes: (fig|717962.3.peg.539) or RefSeq.717962.3.FP929038.CDS.767243.767671.fwd

1120. D ribulose 5 phosphate formate lyase L 3 4 dihydroxybutan 2 one 4 phosphate forming
   D Ribulose5 phosphate => Formate + H + 3 4 dihydroxy 2 butanone4 phosphate  (cytosol_0)
   Genes: (fig|717962.3.peg.1456) and (fig|717962.3.peg.1456)

1121. formamidopyrimidine nucleoside triphosphate amidohydrolase
   H2O + Formamidopyrimidine nucleoside triphosphate <=> Formate + H + 2 5 Diaminopyrimidine nucleoside triphosphate  (cytosol_0)
   Genes: (fig|717962.3.peg.1912) or (RefSeq.717962.3.FP929038.CDS.2491272.2493032.rev or (fig|717962.3.peg.2843) or (fig|717962.3.peg.2363) or RefSeq.717962.3.FP929038.CDS.3013626.3015359.fwd)

1122. R04488
   H2O + 4 Carboxy 2 hydroxymuconate semialdehyde <=> Formate + H + 4 Methylene 2 oxoglutarate  (cytosol_0)
   Genes: fig|717962.3.peg.1091

1123. N Formyl L aspartate amidohydrolase
   H2O + N Formyl L aspartate <=> L Aspartate + Formate  (cytosol_0)
   Genes: fig|717962.3.peg.1908

1124. L Aspartic acid oxygen oxidoreductase deaminating
   H2O + O2 + L Aspartate => NH3 + H2O2 + Oxaloacetate  (cytosol_0)
   Genes: fig|717962.3.peg.340

1125. ATP oxaloacetate carboxy lyase transphosphorylatingphosphoenolpyruvate forming
   ATP + Oxaloacetate => ADP + CO2 + Phosphoenolpyruvate  (cytosol_0)
   Genes: fig|717962.3.peg.331

1126. ATP pyruvate 2 O phosphotransferase
   ATP + Pyruvate <=> ADP + Phosphoenolpyruvate + H  (cytosol_0)
   Genes: (fig|717962.3.peg.1761) or RefSeq.717962.3.FP929038.CDS.1987374.1989119.rev

1127. phosphoenolpyruvate N acetyl D mannosamine 6 phosphate C 1 carboxyvinyltransferase phosphate hydrolysing 2 carboxy 2 oxoethyl forming
   Phosphate + N Acetylneuraminate 9 phosphate <=> H2O + Phosphoenolpyruvate + H + N Acetylmannosamine 6 phosphate  (cytosol_0)
   Genes: RefSeq_._717962_._3_._FP929038_._CDS_._915181_._916341_._fwd

1128. phosphoenolpyruvate N acetyl D mannosamine C 1 carboxyvinyltransferase phosphate hydrolysing 2 carboxy 2 oxoethyl forming
   H2O + Phosphoenolpyruvate + N Acetyl D mannosamine => Phosphate + Neu5Ac  (cytosol_0)
   Genes: RefSeq_._717962_._3_._FP929038_._CDS_._915181_._916341_._fwd

1129. CTP N acetylneuraminate cytidylyltransferase
   CTP + Neu5Ac => PPi + H + CMP N acetylneuraminate  (cytosol_0)
   Genes: fig|717962.3.peg.952

1130. R05113
   CMP N acetylneuraminate + GT1a <=> CMP + H + GQ1  (cytosol_0)
   Genes: fig|717962.3.peg.926

1131. R04661
   CMP N acetylneuraminate + GD1a <=> CMP + H + GT1b  (cytosol_0)
   Genes: fig|717962.3.peg.926

1132. R04632
   CMP N acetylneuraminate + GM2 <=> CMP + H + GD2  (cytosol_0)
   Genes: fig|717962.3.peg.926

1133. CMP N acetylneuraminate alpha N acetylneuraminyl 2 3 beta D galactoside alpha 2 8 N acetylneuraminyltransferase
   CMP N acetylneuraminate + GM3 <=> CMP + H + GD3  (cytosol_0)
   Genes: fig|717962.3.peg.926

1134. CMP N acetylneuraminate alpha N acetylneuraminyl 2 3 beta D galactoside alpha 2 8 N acetylneuraminyltransferase
   CMP N acetylneuraminate + alpha N Acetylneuraminyl 2 3 beta D galactosyl R <=> CMP + H + alpha N Acetylneuraminyl 2 8 alpha N acetylneuraminyl 2 3 beta D galactosyl R  (cytosol_0)
   Genes: fig|717962.3.peg.926

1135. R04649
   CMP N acetylneuraminate + GM1 <=> CMP + H + GD1b  (cytosol_0)
   Genes: fig|717962.3.peg.926

1136. ATP pyruvate phosphate phosphotransferase
   ATP + Phosphate + Pyruvate <=> PPi + AMP + Phosphoenolpyruvate + 2 H  (cytosol_0)
   Genes: (fig|717962.3.peg.1929) or (fig|717962.3.peg.1928)

1137. 2 phospho D glycerate hydro lyase phosphoenolpyruvate forming
   2 Phospho D glycerate <=> H2O + Phosphoenolpyruvate  (cytosol_0)
   Genes: RefSeq.717962.3.FP929038.CDS.3474376.3475674.fwd or (fig|717962.3.peg.3284)

1138. Phosphoenolpyruvate UDP N acetyl D glucosamine 1 carboxyvinyl transferase
   UDP N acetylglucosamine + Phosphoenolpyruvate <=> Phosphate + UDP N acetylglucosamine enolpyruvate  (cytosol_0)
   Genes: RefSeq.717962.3.FP929038.CDS.1228457.1229776.fwd or (fig|717962.3.peg.2197) or RefSeq.717962.3.FP929038.CDS.2326602.2327885.rev or (fig|717962.3.peg.1033)

1139. UDP N acetylmuramate NADP oxidoreductase
   NAD + UDP MurNAc <=> NADH + H + UDP N acetylglucosamine enolpyruvate  (cytosol_0)
   Genes: RefSeq_._717962_._3_._FP929038_._CDS_._199727_._200644_._fwd

1140. UDP N acetylmuramate NADP oxidoreductase
   NADP + UDP MurNAc <=> NADPH + H + UDP N acetylglucosamine enolpyruvate  (cytosol_0)
   Genes: (fig|717962.3.peg.1872) or RefSeq.717962.3.FP929038.CDS.199727.200644.fwd

1141. Phosphoenolpyruvate 3 phosphoshikimate 5 O 1 carboxyvinyl transferase
   Phosphoenolpyruvate + 3 phosphoshikimate <=> Phosphate + 5 O 1 Carboxyvinyl 3 phosphoshikimate  (cytosol_0)
   Genes: fig|717962.3.peg.1264

1142. 5 O 1 Carboxyvinyl 3 phosphoshikimate phosphate lyase chorismate forming
   5 O 1 Carboxyvinyl 3 phosphoshikimate => Phosphate + Chorismate  (cytosol_0)
   Genes: (fig|717962.3.peg.2386) or RefSeq.717962.3.FP929038.CDS.2519494.2520597.fwd

1143. Chorismate pyruvatemutase
   Chorismate => Prephenate  (cytosol_0)
   Genes: unknown gene

1144. Prephenate NAD oxidoreductasedecarboxylating
   NAD + Prephenate => NADH + CO2 + p hydroxyphenylpyruvate  (cytosol_0)
   Genes: (fig|717962.3.peg.1772) or RefSeq.717962.3.FP929038.CDS.1998443.1999540.fwd

1145. Prephenate NADP oxidoreductasedecarboxylating
   NADP + Prephenate => NADPH + CO2 + p hydroxyphenylpyruvate  (cytosol_0)
   Genes: (fig|717962.3.peg.1772) or RefSeq.717962.3.FP929038.CDS.1998443.1999540.fwd

1146. prephenate hydro lyase decarboxylating phenylpyruvate forming
   H + Prephenate => H2O + CO2 + Phenylpyruvate  (cytosol_0)
   Genes: (fig|717962.3.peg.1485) or ((fig|717962.3.peg.2600) or (fig|717962.3.peg.1305) or (fig|717962.3.peg.66))

1147. L Phenylalanine 2 oxoglutarate aminotransferase
   2 Oxoglutarate + L Phenylalanine <=> L Glutamate + Phenylpyruvate  (cytosol_0)
   Genes: (fig|717962.3.peg.3064) or (((fig|717962.3.peg.3065) or RefSeq.717962.3.FP929038.CDS.3233528.3234622.fwd) and unknown gene)

1148. 7 8 dihydropteroate L glutamate ligase ADP forming
   ATP + L Glutamate + Dihydropteroate => ADP + Phosphate + H + Dihydrofolate  (cytosol_0)
   Genes: ((fig|717962.3.peg.1292) or (fig|717962.3.peg.1480)) and ((fig|717962.3.peg.1292) or (fig|717962.3.peg.1480))

1149. O Phospho 4 hydroxy L threonine 2 oxoglutarate aminotransferase
   2 Oxoglutarate + 4 Phosphonooxy threonine <=> L Glutamate + 2 Oxo 3 hydroxy 4 phosphobutanoate  (cytosol_0)
   Genes: (fig|717962.3.peg.3299) or RefSeq.717962.3.FP929038.CDS.3492340.3493425.fwd

1150. L arogenate 2 oxoglutarate aminotransferase
   Oxaloacetate + Pretyrosine <=> L Aspartate + Prephenate  (cytosol_0)
   Genes: fig|717962.3.peg.3064

1151. ATP L aspartate 4 phosphotransferase
   ATP + L Aspartate <=> ADP + 4 Phospho L aspartate  (cytosol_0)
   Genes: (fig|717962.3.peg.530) or ((fig|717962.3.peg.1262) or RefSeq.717962.3.FP929038.CDS.2342660.2343559.rev or RefSeq.717962.3.FP929038.CDS.1457225.1457968.rev or (fig|717962.3.peg.2211))

1152. L Aspartate 4 semialdehyde NADP oxidoreductase phosphorylating
   NADPH + H + 4 Phospho L aspartate => NADP + Phosphate + L Aspartate4 semialdehyde  (cytosol_0)
   Genes: (fig|717962.3.peg.3175) or (fig|717962.3.peg.3175)

1153. L Aspartate 4 semialdehyde hydro lyase adding pyruvate and cyclizing
   Pyruvate + L Aspartate4 semialdehyde => 2 H2O + H + Dihydrodipicolinate  (cytosol_0)
   Genes: (fig|717962.3.peg.1002) or RefSeq.717962.3.FP929038.CDS.3424802.3425695.fwd or RefSeq.717962.3.FP929038.CDS.410475.411374.fwd

1154. 2 3 4 5 Tetrahydrodipicolinate NAD oxidoreductase
   NAD + tetrahydrodipicolinate <=> NADH + H + Dihydrodipicolinate  (cytosol_0)
   Genes: RefSeq_._717962_._3_._FP929038_._CDS_._3425983_._3426738_._fwd

1155. 2 3 4 5 Tetrahydrodipicolinate NADP oxidoreductase
   NADP + tetrahydrodipicolinate <=> NADPH + H + Dihydrodipicolinate  (cytosol_0)
   Genes: RefSeq_._717962_._3_._FP929038_._CDS_._3425983_._3426738_._fwd

1156. L Homoserine NAD oxidoreductase
   NAD + L Homoserine <=> NADH + H + L Aspartate4 semialdehyde  (cytosol_0)
   Genes: (fig|717962.3.peg.1443) or (fig|717962.3.peg.1443)

1157. L homoserine NADP oxidoreductase
   NADP + L Homoserine <=> NADPH + H + L Aspartate4 semialdehyde  (cytosol_0)
   Genes: (fig|717962.3.peg.1443) or (fig|717962.3.peg.1443)

1158. L aspartate ammonia ligase AMP forming
   ATP + NH3 + L Aspartate => PPi + AMP + 2 H + L Asparagine  (cytosol_0)
   Genes: fig|717962.3.peg.2589

1159. methionyl aminopeptidase
   H2O + gly asn L <=> Glycine + L Asparagine  (cytosol_0)
   Genes: ((fig|717962.3.peg.1222) or (fig|717962.3.peg.1865)) or (fig|717962.3.peg.2747) or (fig|717962.3.peg.644) or (fig|717962.3.peg.644)

1160. Gly Leu aminopeptidase
   H2O + Gly Leu <=> Glycine + L Leucine  (cytosol_0)
   Genes: ((fig|717962.3.peg.1222) or (fig|717962.3.peg.1865)) or (fig|717962.3.peg.2747) or (fig|717962.3.peg.644) or (fig|717962.3.peg.644)

1161. L cysteinylglycine dipeptidase
   H2O + Cys Gly <=> Glycine + L Cysteine  (cytosol_0)
   Genes: ((fig|717962.3.peg.1222) or (fig|717962.3.peg.1865)) or (fig|717962.3.peg.2747) or (fig|717962.3.peg.644) or (fig|717962.3.peg.644)

1162. 5 Phospho D ribosylamine glycine ligase ADP forming
   ATP + Glycine + 5 Phosphoribosylamine => ADP + Phosphate + H + GAR  (cytosol_0)
   Genes: RefSeq.717962.3.FP929038.CDS.2991247.2992518.fwd or (fig|717962.3.peg.2817)

1163. Glycochenodeoxycholate amidohydrolase
   H2O + Glycochenodeoxycholate <=> Glycine + Chenodiol  (cytosol_0)
   Genes: RefSeq.717962.3.FP929038.CDS.589181.590149.fwd or (fig|717962.3.peg.1366) or RefSeq.717962.3.FP929038.CDS.1348021.1348872.fwd or (fig|717962.3.peg.505) or RefSeq.717962.3.FP929038.CDS.734350.734919.fwd

1164. RXN0 6974c
   H2O + Gly Met <=> Glycine + L Methionine  (cytosol_0)
   Genes: ((fig|717962.3.peg.1222) or (fig|717962.3.peg.1865)) or (fig|717962.3.peg.2747) or (fig|717962.3.peg.644) or (fig|717962.3.peg.644)

1165. Glycodeoxycholate amidohydrolase
   H2O + Glycodeoxycholate <=> Glycine + Deoxycholate  (cytosol_0)
   Genes: RefSeq.717962.3.FP929038.CDS.589181.590149.fwd or (fig|717962.3.peg.1366) or RefSeq.717962.3.FP929038.CDS.1348021.1348872.fwd or (fig|717962.3.peg.505) or RefSeq.717962.3.FP929038.CDS.734350.734919.fwd

1166. Taurodeoxycholate amidohydrolase
   H2O + Taurodeoxycholate <=> Taurine + Deoxycholate  (cytosol_0)
   Genes: RefSeq.717962.3.FP929038.CDS.589181.590149.fwd or (fig|717962.3.peg.1366) or RefSeq.717962.3.FP929038.CDS.1348021.1348872.fwd or (fig|717962.3.peg.505) or RefSeq.717962.3.FP929038.CDS.734350.734919.fwd

1167. chenodeoxycholoyltaurine amidohydrolase
   H2O + Taurochenodeoxycholate <=> Taurine + Chenodiol  (cytosol_0)
   Genes: RefSeq.717962.3.FP929038.CDS.589181.590149.fwd or (fig|717962.3.peg.1366) or RefSeq.717962.3.FP929038.CDS.1348021.1348872.fwd or (fig|717962.3.peg.505) or RefSeq.717962.3.FP929038.CDS.734350.734919.fwd

1168. 3 Sulfo L alanine carboxy lyase taurine forming
   H + L Cysteate <=> CO2 + Taurine  (cytosol_0)
   Genes: (fig|717962.3.peg.318) or RefSeq.717962.3.FP929038.CDS.321846.323303.fwd or (fig|717962.3.peg.126)

1169. Taurocholate amidohydrolase
   H2O + Taurocholate <=> Taurine + Cholate  (cytosol_0)
   Genes: RefSeq.717962.3.FP929038.CDS.589181.590149.fwd or (fig|717962.3.peg.1366) or RefSeq.717962.3.FP929038.CDS.1348021.1348872.fwd or (fig|717962.3.peg.505) or RefSeq.717962.3.FP929038.CDS.734350.734919.fwd

1170. methionyl aminopeptidase
   H2O + H + met L ala L <=> L Alanine + L Methionine  (cytosol_0)
   Genes: ((fig|717962.3.peg.1222) or (fig|717962.3.peg.1865)) or (fig|717962.3.peg.2747) or (fig|717962.3.peg.644) or (fig|717962.3.peg.644)

1171. methionyl aminopeptidase
   H2O + ala L Thr L <=> L Alanine + L Threonine  (cytosol_0)
   Genes: ((fig|717962.3.peg.1222) or (fig|717962.3.peg.1865)) or (fig|717962.3.peg.2747) or (fig|717962.3.peg.644) or (fig|717962.3.peg.644)

1172. RXN0 6976c
   H2O + Ala Gln <=> L Alanine + L Glutamine  (cytosol_0)
   Genes: ((fig|717962.3.peg.1222) or (fig|717962.3.peg.1865)) or (fig|717962.3.peg.2747) or (fig|717962.3.peg.644) or (fig|717962.3.peg.644)

1173. UDP N acetylmuramate L alanine ligase ADP forming
   ATP + L Alanine + UDP MurNAc => ADP + Phosphate + H + UDP N acetylmuramoyl L alanine  (cytosol_0)
   Genes: fig|717962.3.peg.1376

1174. RXN0 6975c
   H2O + ala L asp L <=> L Alanine + L Aspartate  (cytosol_0)
   Genes: ((fig|717962.3.peg.1222) or (fig|717962.3.peg.1865)) or (fig|717962.3.peg.2747) or (fig|717962.3.peg.644) or (fig|717962.3.peg.644)

1175. alanine racemase
   L Alanine <=> D Alanine  (cytosol_0)
   Genes: RefSeq.717962.3.FP929038.CDS.1980600.1981778.rev or (fig|717962.3.peg.1755)

1176. D alanine D alanine ligase ADP forming
   ATP + 2 D Alanine => ADP + Phosphate + H + Ala  (cytosol_0)
   Genes: unknown gene

1177. RXN0 6978c
   H2O + Ala His <=> L Alanine + L Histidine  (cytosol_0)
   Genes: ((fig|717962.3.peg.1222) or (fig|717962.3.peg.1865)) or (fig|717962.3.peg.2747) or (fig|717962.3.peg.644) or (fig|717962.3.peg.644)

1178. L Histidinol NAD oxidoreductase
   H2O + 2 NAD + L Histidinol <=> 2 NADH + 3 H + L Histidine  (cytosol_0)
   Genes: (fig|717962.3.peg.1597) or RefSeq.717962.3.FP929038.CDS.1823984.1825279.fwd

1179. 1 5 Phosphoribosyl 5 amino 4 carboxyimidazole L aspartate ligase ADP forming
   ATP + L Aspartate + 5 Phosphoribosyl 4 carboxy 5 aminoimidazole => ADP + Phosphate + H + SAICAR  (cytosol_0)
   Genes: ((fig|717962.3.peg.148) or RefSeq.717962.3.FP929038.CDS.347700.348407.fwd) or (fig|717962.3.peg.2815)

1180. carbamoyl phosphate L aspartate carbamoyltransferase
   L Aspartate + Carbamoylphosphate => Phosphate + H + N Carbamoyl L aspartate  (cytosol_0)
   Genes: ((fig|717962.3.peg.2841) or RefSeq.717962.3.FP929038.CDS.3011158.3012081.rev) or (fig|717962.3.peg.2840)

1181. S dihydroorotate amidohydrolase
   H2O + S Dihydroorotate <=> H + N Carbamoyl L aspartate  (cytosol_0)
   Genes: (fig|717962.3.peg.2343) or RefSeq.717962.3.FP929038.CDS.2471204.2472466.rev

1182. L aspartate 1 carboxy lyase beta alanine forming
   L Aspartate + H => CO2 + beta Alanine  (cytosol_0)
   Genes: (fig|717962.3.peg.318) or RefSeq.717962.3.FP929038.CDS.321846.323303.fwd or (fig|717962.3.peg.126)

1183. N D 1 carboxyethyl beta alanine NAD oxidoreductase beta alanine forming
   H2O + NAD + beta Alanopine <=> NADH + Pyruvate + H + beta Alanine  (cytosol_0)
   Genes: RefSeq.717962.3.FP929038.CDS.2524904.2525425.rev or (fig|717962.3.peg.2392)

1184. S 2 Methyl 3 oxopropanoyl CoA pyruvate carboxyltransferase
   Pyruvate + D methylmalonyl CoA <=> Oxaloacetate + Propionyl CoA  (cytosol_0)
   Genes: (fig|717962.3.peg.2841) or RefSeq.717962.3.FP929038.CDS.3011158.3012081.rev

1185. S malate NAD oxidoreductase
   NAD + L Malate <=> NADH + Oxaloacetate + H  (cytosol_0)
   Genes: (fig|717962.3.peg.2848) or (fig|717962.3.peg.2848)

1186. oxaloacetate carboxy lyase pyruvate forming
   Oxaloacetate + H => CO2 + Pyruvate  (cytosol_0)
   Genes: (fig|717962.3.peg.1677) or (fig|717962.3.peg.1676)

1187. pyruvate ferredoxin oxidoreductase
   CO2 + Acetyl CoA + H + Reducedferredoxin <=> CoA + Pyruvate + Oxidizedferredoxin  (cytosol_0)
   Genes: fig|717962.3.peg.3309

1188. S Lactate NAD oxidoreductase
   NAD + L Lactate <=> NADH + Pyruvate + H  (cytosol_0)
   Genes: ((fig|717962.3.peg.2666) or (fig|717962.3.peg.2703) or (fig|717962.3.peg.1179) or RefSeq.717962.3.FP929038.CDS.1391613.1392566.fwd or (fig|717962.3.peg.1671)) or ((fig|717962.3.peg.2666) or (fig|717962.3.peg.2703) or (fig|717962.3.peg.1179) or RefSeq.717962.3.FP929038.CDS.1391613.1392566.fwd or (fig|717962.3.peg.1671))

1189. 3E 4 2 hydroxyphenyl 2 oxobut 3 enoate hydro lyase
   Pyruvate + Salicylaldehyde <=> H2O + trans O Hydroxybenzylidenepyruvate  (cytosol_0)
   Genes: fig|717962.3.peg.1910

1190. O carbamoyl L serine ammonia lyase decarboxylating pyruvate forming
   H2O + H + O Carbamoyl L serine <=> CO2 + 2 NH3 + Pyruvate  (cytosol_0)
   Genes: RefSeq_._717962_._3_._FP929038_._CDS_._1152511_._1153179_._rev

1191. S Lactate ferricytochrome c 2 oxidoreductase
   2 Cytochrome c3 + L Lactate <=> Pyruvate + 2 H + 2 Cytochrome c2  (cytosol_0)
   Genes: (fig|717962.3.peg.2666) or (fig|717962.3.peg.2703) or (fig|717962.3.peg.1179) or RefSeq.717962.3.FP929038.CDS.1391613.1392566.fwd or (fig|717962.3.peg.1671)

1192. 3 sulfolactate bisulfite lyase
   3 Sulfolactate <=> Pyruvate + Sulfite  (cytosol_0)
   Genes: fig|717962.3.peg.2539

1193. pyruvate thiamin diphosphate acetaldehydetransferase decarboxylating
   Pyruvate + TPP + H => CO2 + 2 Hydroxyethyl ThPP  (cytosol_0)
   Genes: ((fig|717962.3.peg.354) or (fig|717962.3.peg.3298)) and ((fig|717962.3.peg.3292) or (fig|717962.3.peg.355))

1194. 2 Acetolactate pyruvate lyase carboxylating
   TPP + ALCTT <=> Pyruvate + 2 Hydroxyethyl ThPP  (cytosol_0)
   Genes: ((fig|717962.3.peg.354) or (fig|717962.3.peg.3298)) and ((fig|717962.3.peg.3292) or (fig|717962.3.peg.355))

1195. 1 Deoxy D xylulose 5 phosphate pyruvate lyase carboxylating
   Pyruvate + H + Glyceraldehyde3 phosphate => CO2 + 1 deoxy D xylulose5 phosphate  (cytosol_0)
   Genes: (fig|717962.3.peg.927) or RefSeq.717962.3.FP929038.CDS.119252.121126.fwd

1196. 1 Deoxy D xylulose 5 phosphate isomeroreductase
   NADP + 2 C methyl D erythritol4 phosphate <=> NADPH + H + 1 deoxy D xylulose5 phosphate  (cytosol_0)
   Genes: fig|717962.3.peg.2872

1197. thiazole phosphate synthesis
   ATP + L Tyrosine + L Cysteine + 1 deoxy D xylulose5 phosphate => H2O + CO2 + PPi + AMP + L Alanine + 2 H + 4 Methyl 5 2 phosphoethyl thiazole + 4 Hydroxy benzylalcohol  (cytosol_0)
   Genes: unknown genes and ((fig|717962.3.peg.1697) or (fig|717962.3.peg.445) or RefSeq.717962.3.FP929038.CDS.3459370.3460587.fwd) and unknown genes and ((fig|717962.3.peg.2851) or (fig|717962.3.peg.2850))

1198. 2 methyl 4 amino 5 hydroxymethylpyrimidine diphosphate 4 methyl 5 2 phosphoethyl thiazole 2 methyl 4 aminopyridine 5 methenyltransferase
   4 Methyl 5 2 phosphoethyl thiazole + 4 Amino 2 methyl 5 diphosphomethylpyrimidine <=> PPi + Thiamine phosphate  (cytosol_0)
   Genes: (fig|717962.3.peg.2948) or RefSeq.717962.3.FP929038.CDS.3118975.3119610.fwd

1199. thiamin monophosphate phosphohydrolase
   H2O + Thiamine phosphate => Phosphate + Thiamin  (cytosol_0)
   Genes: unknown gene

1200. ATP thiamine diphosphotransferase
   ATP + Thiamin <=> AMP + TPP + H  (cytosol_0)
   Genes: fig|717962.3.peg.2395

1201. alpha beta Dihydroxyethyl TPP formaldehyde glycolaldehydetransferase
   Formaldehyde + 2 1 2 Dihydroxyethyl TPP <=> TPP + Glycerone  (cytosol_0)
   Genes: RefSeq_._717962_._3_._FP929038_._CDS_._119252_._121126_._fwd

1202. D xylulose 5 phosphate thiamin diphosphate glycolaldehydetransferase
   TPP + D Xylulose5 phosphate <=> Glyceraldehyde3 phosphate + 2 1 2 Dihydroxyethyl TPP  (cytosol_0)
   Genes: RefSeq_._717962_._3_._FP929038_._CDS_._119252_._121126_._fwd

1203. 1S 2R 1 C indol 3 ylglycerol 3 phosphate D glyceraldehyde 3 phosphate lyase
   Indoleglycerol phosphate <=> Glyceraldehyde3 phosphate + indol  (cytosol_0)
   Genes: ((fig|717962.3.peg.2455) and (fig|717962.3.peg.2454)) or ((fig|717962.3.peg.3151) or RefSeq.717962.3.FP929038.CDS.3328618.3329604.fwd)

1204. D Xylulose 5 phosphate formaldehyde glycolaldehydetransferase
   Formaldehyde + D Xylulose5 phosphate <=> Glyceraldehyde3 phosphate + Glycerone  (cytosol_0)
   Genes: RefSeq_._717962_._3_._FP929038_._CDS_._119252_._121126_._fwd

1205. ATP D glyceraldehyde 3 phosphotransferase
   ATP + D Glyceraldehyde <=> ADP + H + Glyceraldehyde3 phosphate  (cytosol_0)
   Genes: (fig|717962.3.peg.937) or RefSeq.717962.3.FP929038.CDS.132059.133204.fwd

1206. D glyceraldehyde 3 phosphate NAD oxidoreductase phosphorylating
   NAD + Phosphate + Glyceraldehyde3 phosphate <=> NADH + H + 1 3 Bisphospho D glycerate  (cytosol_0)
   Genes: fig|717962.3.peg.1700

1207. ATP 3 phospho D glycerate 1 phosphotransferase
   ATP + 3 Phosphoglycerate <=> ADP + 1 3 Bisphospho D glycerate  (cytosol_0)
   Genes: fig|717962.3.peg.1701

1208. 3 phospho D glyceroyl phosphate alpha D glucose 1 phosphate 6 phosphotransferase
   H + Glucose 1 phosphate + 1 3 Bisphospho D glycerate <=> 3 Phosphoglycerate + alpha D glucose 1 6 biphosphate  (cytosol_0)
   Genes: RefSeq.717962.3.FP929038.CDS.2922226.2923305.fwd or RefSeq.717962.3.FP929038.CDS.1371262.1372428.fwd or (fig|717962.3.peg.1121) or (fig|717962.3.peg.2752) or RefSeq.717962.3.FP929038.CDS.206516.207490.fwd or RefSeq.717962.3.FP929038.CDS.1322510.1323484.fwd or (fig|717962.3.peg.2842) or (fig|717962.3.peg.1877)

1209. ATP R glycerate 3 phosphotransferase
   ATP + Glycerate <=> ADP + H + 3 Phosphoglycerate  (cytosol_0)
   Genes: ((fig|717962.3.peg.937) or RefSeq.717962.3.FP929038.CDS.132059.133204.fwd) or (fig|717962.3.peg.1369)

1210. 2 Phospho D glycerate 2 3 phosphomutase
   2 Phospho D glycerate <=> 3 Phosphoglycerate  (cytosol_0)
   Genes: (fig|717962.3.peg.1703) or RefSeq.717962.3.FP929038.CDS.1932244.1933785.fwd

1211. 3 Phospho D glycerate NAD 2 oxidoreductase
   NAD + 3 Phosphoglycerate <=> NADH + H + 3 Phosphonooxypyruvate  (cytosol_0)
   Genes: (fig|717962.3.peg.938) or (fig|717962.3.peg.2945) or (fig|717962.3.peg.953) or (fig|717962.3.peg.3300)

1212. D glyceraldehyde 3 phosphate aldose ketose isomerase
   Glyceraldehyde3 phosphate <=> Glycerone phosphate  (cytosol_0)
   Genes: RefSeq.717962.3.FP929038.CDS.1372492.1373328.fwd or (fig|717962.3.peg.1702) or RefSeq.717962.3.FP929038.CDS.1931420.1932169.fwd or (fig|717962.3.peg.1161)

1213. glycerone phosphate iminosuccinate alkyltransferase cyclizing
   Glycerone phosphate + Iminoaspartate => 2 H2O + Phosphate + Quinolinate  (cytosol_0)
   Genes: fig|717962.3.peg.343

1214. Nicotinate nucleotide pyrophosphate phosphoribosyltransferase carboxylating
   H + PRPP + Quinolinate => CO2 + PPi + Nicotinate ribonucleotide  (cytosol_0)
   Genes: (fig|717962.3.peg.341) or (RefSeq.717962.3.FP929038.CDS.1757523.1758104.rev or (fig|717962.3.peg.1527))

1215. Nicotinate D ribonucleotide phosphohydrolase
   H2O + Nicotinate ribonucleotide => Phosphate + Nicotinate D ribonucleoside  (cytosol_0)
   Genes: fig|717962.3.peg.3060

1216. ATP nicotinamide nucleotide adenylyltransferase
   ATP + Nicotinate ribonucleotide <=> PPi + Deamido NAD  (cytosol_0)
   Genes: (fig|717962.3.peg.1737) or (fig|717962.3.peg.1737)

1217. deamido NAD ammonia ligase AMP forming
   ATP + NH3 + Deamido NAD => NAD + PPi + AMP + 2 H  (cytosol_0)
   Genes: (fig|717962.3.peg.3243) or RefSeq.717962.3.FP929038.CDS.3395024.3398782.fwd

1218. sn Glycerol 3 phosphate NADP 2 oxidoreductase
   NADP + Glycerol 3 phosphate <=> NADPH + H + Glycerone phosphate  (cytosol_0)
   Genes: (fig|717962.3.peg.2409) or (fig|717962.3.peg.2409)

1219. sn glycerol 3 phosphate ubiquinone oxidoreductase
   Glycerol 3 phosphate + Q <=> Glycerone phosphate + QH2  (cytosol_0)
   Genes: RefSeq.717962.3.FP929038.CDS.2543255.2544211.rev or (fig|717962.3.peg.806)

1220. Sedoheptulose 1 7 bisphosphate D glyceraldehyde 3 phosphate lyase
   Sedoheptulose 1 7 bisphosphate <=> Glycerone phosphate + D Erythrose4 phosphate  (cytosol_0)
   Genes: (fig|717962.3.peg.1170) or (fig|717962.3.peg.1111)

1221. D fructose 1 6 bisphosphate D glyceraldehyde 3 phosphate lyase glycerone phosphate forming
   D fructose 1 6 bisphosphate <=> Glycerone phosphate + Glyceraldehyde3 phosphate  (cytosol_0)
   Genes: (fig|717962.3.peg.1170) or (fig|717962.3.peg.1111)

1222. glycerone phosphate phosphate lyase methylglyoxal forming
   Glycerone phosphate => Phosphate + 2 Oxopropanal  (cytosol_0)
   Genes: RefSeq.717962.3.FP929038.CDS.1875398.1875793.fwd or (fig|717962.3.peg.1648)

1223. S Lactoylglutathione methylglyoxal lyase isomerizing
   R S Lactoylglutathione <=> GSH + 2 Oxopropanal  (cytosol_0)
   Genes: fig|717962.3.peg.2539

1224. Thiosulfate thiol sulfurtransferase
   2 GSH + H2S2O3 <=> H + Sulfite + Oxidized glutathione + H2S  (cytosol_0)
   Genes: (fig|717962.3.peg.1697) or (fig|717962.3.peg.445) or RefSeq.717962.3.FP929038.CDS.3459370.3460587.fwd

1225. O3 acetyl L serine hydrogen sulfide 2 amino 2 carboxyethyltransferase
   H2S + O Acetyl L serine => Acetate + L Cysteine  (cytosol_0)
   Genes: RefSeq.717962.3.FP929038.CDS.2567095.2568030.rev or (fig|717962.3.peg.2430)

1226. 4 Phosphopantothenate L cysteine ligase
   ATP + L Cysteine + 4 phosphopantothenate => PPi + AMP + 2 H + R 4 Phosphopantothenoyl L cysteine  (cytosol_0)
   Genes: unknown gene

1227. ATP pantothenate 4 phosphotransferase
   ATP + N Pantothenoylcysteine <=> ADP + H + R 4 Phosphopantothenoyl L cysteine  (cytosol_0)
   Genes: RefSeq_._717962_._3_._FP929038_._CDS_._212443_._213243_._fwd

1228. N R 4 Phosphopantothenoyl L cysteine carboxy lyase
   H + R 4 Phosphopantothenoyl L cysteine => CO2 + Phosphopantetheine  (cytosol_0)
   Genes: fig|717962.3.peg.599

1229. ATP pantetheine 4 phosphate adenylyltransferase
   ATP + Phosphopantetheine <=> PPi + Dephospho CoA  (cytosol_0)
   Genes: fig|717962.3.peg.1549

1230. ATP dephospho CoA 3 phosphotransferase
   ATP + Dephospho CoA => ADP + CoA + H  (cytosol_0)
   Genes: (fig|717962.3.peg.1717) or RefSeq.717962.3.FP929038.CDS.1948401.1948994.fwd

1231. ATP pantothenate 4 phosphotransferase
   ATP + Pantetheine <=> ADP + H + Phosphopantetheine  (cytosol_0)
   Genes: RefSeq_._717962_._3_._FP929038_._CDS_._212443_._213243_._fwd

1232. O4 succinyl L homoserine hydrogen sulfide S 3 amino 3 carboxypropyltransferase
   H2S + O Succinyl L homoserine => Succinate + Homocysteine  (cytosol_0)
   Genes: (fig|717962.3.peg.160) or (fig|717962.3.peg.1940) or (fig|717962.3.peg.2298)

1233. S Adenosyl L homocysteine hydrolase
   H2O + S Adenosyl homocysteine <=> Homocysteine + Adenosine  (cytosol_0)
   Genes: fig|717962.3.peg.328

1234. L homocysteine hydrogen sulfide lyase deaminating 2 oxobutanoate forming
   H2O + Homocysteine => NH3 + H + 2 Oxobutyrate + H2S  (cytosol_0)
   Genes: unknown gene

1235. 2R 3S 3 methylmalate NAD oxidoreductase
   NADH + CO2 + 2 Oxobutyrate <=> NAD + D erythro 3 Methylmalate  (cytosol_0)
   Genes: (fig|717962.3.peg.3296) or RefSeq.717962.3.FP929038.CDS.3487784.3488872.fwd

1236. S 2 Aceto 2 hydroxybutanoate pyruvate lyase carboxylating
   2 Oxobutyrate + 2 Hydroxyethyl ThPP <=> TPP + 2 Aceto 2 hydroxybutanoate  (cytosol_0)
   Genes: ((fig|717962.3.peg.354) or (fig|717962.3.peg.3298)) and ((fig|717962.3.peg.3292) or (fig|717962.3.peg.355))

1237. S 2 Aceto 2 hydroxybutanoate NADP oxidoreductase isomerizing
   2 Aceto 2 hydroxybutanoate <=> R 3 Hydroxy 3 methyl 2 oxopentanoate  (cytosol_0)
   Genes: ((fig|717962.3.peg.3293) or RefSeq.717962.3.FP929038.CDS.3483607.3484623.fwd) or ((fig|717962.3.peg.3293) or RefSeq.717962.3.FP929038.CDS.3483607.3484623.fwd)

1238. 2 3 Dihydroxy 3 methylpentanoate NADP oxidoreductase isomerizing
   NADP + 2 3 Dihydroxy 3 methylvalerate <=> NADPH + H + R 3 Hydroxy 3 methyl 2 oxopentanoate  (cytosol_0)
   Genes: ((fig|717962.3.peg.3293) or RefSeq.717962.3.FP929038.CDS.3483607.3484623.fwd) or ((fig|717962.3.peg.3293) or RefSeq.717962.3.FP929038.CDS.3483607.3484623.fwd)

1239. 2 Hydroxybutyrate NAD oxidoreductase
   NAD + 2 Hydroxybutyrate <=> NADH + H + 2 Oxobutyrate  (cytosol_0)
   Genes: (fig|717962.3.peg.2666) or (fig|717962.3.peg.2703) or (fig|717962.3.peg.1179) or RefSeq.717962.3.FP929038.CDS.1391613.1392566.fwd or (fig|717962.3.peg.1671)

1240. O acetyl L homoserine hydrogen sulfide S 3 amino 3 carboxypropyltransferase
   H2S + O Acetyl L homoserine => Acetate + Homocysteine  (cytosol_0)
   Genes: (fig|717962.3.peg.160) or (fig|717962.3.peg.1940) or (fig|717962.3.peg.2298)

1241. Se Adenosylselenohomocysteine hydrolase
   H2O + Se Adenosylselenohomocysteine <=> Adenosine + Selenohomocysteine  (cytosol_0)
   Genes: fig|717962.3.peg.328

1242. ATP adenosine 5 phosphotransferase
   ATP + Adenosine <=> ADP + AMP + H  (cytosol_0)
   Genes: (fig|717962.3.peg.1717) or RefSeq.717962.3.FP929038.CDS.1948401.1948994.fwd

1243. D Fructose 1 phosphate D glyceraldehyde 3 phosphate lyase
   D fructose 1 phosphate <=> Glycerone phosphate + D Glyceraldehyde  (cytosol_0)
   Genes: (fig|717962.3.peg.1170) or (fig|717962.3.peg.1111)

1244. sn Glycerol 3 phosphate NAD 2 oxidoreductase
   NAD + Glycerol 3 phosphate <=> NADH + H + Glycerone phosphate  (cytosol_0)
   Genes: (fig|717962.3.peg.2409) or (fig|717962.3.peg.2409)

1245. Acyl CoA glycerone phosphate O acyltransferase
   Glycerone phosphate + Acyl CoA <=> CoA + Acylglycerone phosphate  (cytosol_0)
   Genes: (fig|717962.3.peg.3092) or RefSeq.717962.3.FP929038.CDS.3256953.3257885.fwd

1246. sn Glycerol 3 phosphate acceptor 2 oxidoreductase
   FAD + H + Glycerol 3 phosphate <=> Glycerone phosphate + FADH2  (cytosol_0)
   Genes: RefSeq.717962.3.FP929038.CDS.2543255.2544211.rev or (fig|717962.3.peg.806)

1247. sn glycerol 3 phosphate quinone oxidoreductase
   Glycerol 3 phosphate + Chinone <=> Glycerone phosphate + Quinol  (cytosol_0)
   Genes: RefSeq.717962.3.FP929038.CDS.2543255.2544211.rev or (fig|717962.3.peg.806)

1248. ATP glycerone phosphotransferase
   ATP + Glycerone <=> ADP + H + Glycerone phosphate  (cytosol_0)
   Genes: fig|717962.3.peg.224

1249. Glycerol NAD oxidoreductase
   NAD + Glycerol <=> NADH + H + D Glyceraldehyde  (cytosol_0)
   Genes: (fig|717962.3.peg.2447) or (fig|717962.3.peg.200)

1250. D Glyceraldehyde NAD oxidoreductase
   H2O + NAD + D Glyceraldehyde => NADH + 2 H + Glycerate  (cytosol_0)
   Genes: fig|717962.3.peg.3063

1251. Glycerate NAD oxidoreductase
   NAD + Glycerate <=> NADH + H + Tartronate semialdehyde  (cytosol_0)
   Genes: ((fig|717962.3.peg.3291) or (fig|717962.3.peg.3067)) or ((fig|717962.3.peg.3291) or (fig|717962.3.peg.3067))

1252. Glycerate NADP oxidoreductase
   NADP + Glycerate <=> NADPH + H + Tartronate semialdehyde  (cytosol_0)
   Genes: ((fig|717962.3.peg.3291) or (fig|717962.3.peg.3067)) or ((fig|717962.3.peg.3291) or (fig|717962.3.peg.3067))

1253. ATP R glycerate 2 phosphotransferase
   ATP + Glycerate <=> ADP + H + 2 Phospho D glycerate  (cytosol_0)
   Genes: fig|717962.3.peg.1369

1254. sedoheptulose 7 phosphate D glyceraldehyde 3 phosphate glyceronetransferase
   Glyceraldehyde3 phosphate + Sedoheptulose7 phosphate <=> D fructose 6 phosphate + D Erythrose4 phosphate  (cytosol_0)
   Genes: fig|717962.3.peg.2654

1255. ATP D fructose 6 phosphate 1 phosphotransferase
   ATP + D fructose 6 phosphate <=> ADP + H + D fructose 1 6 bisphosphate  (cytosol_0)
   Genes: RefSeq.717962.3.FP929038.CDS.2922226.2923305.fwd or RefSeq.717962.3.FP929038.CDS.1371262.1372428.fwd or (fig|717962.3.peg.1121) or (fig|717962.3.peg.2752) or RefSeq.717962.3.FP929038.CDS.206516.207490.fwd or RefSeq.717962.3.FP929038.CDS.1322510.1323484.fwd or (fig|717962.3.peg.2842) or (fig|717962.3.peg.1877)

1256. ATP D fructose 1 phosphate 6 phosphotransferase
   ATP + D fructose 1 phosphate <=> ADP + H + D fructose 1 6 bisphosphate  (cytosol_0)
   Genes: (unknown gene and (fig|717962.3.peg.1172)) or (RefSeq.717962.3.FP929038.CDS.23330.24496.fwd or (fig|717962.3.peg.22))

1257. D Fructose 1 6 bisphosphate 1 phosphohydrolase
   H2O + D fructose 1 6 bisphosphate => Phosphate + D fructose 6 phosphate  (cytosol_0)
   Genes: (fig|717962.3.peg.3242) or (fig|717962.3.peg.474)

1258. D allulose 6 phosphate 3 epimerase
   Allulose 6 phosphate <=> H + D fructose 6 phosphate  (cytosol_0)
   Genes: fig|717962.3.peg.250

1259. beta D Glucose 6 phosphate ketol isomerase
   beta D Glucose 6 phosphate <=> D fructose 6 phosphate  (cytosol_0)
   Genes: RefSeq.717962.3.FP929038.CDS.1280740.1282089.fwd or (fig|717962.3.peg.1166) or RefSeq.717962.3.FP929038.CDS.1377903.1379165.fwd or (fig|717962.3.peg.1083)

1260. ADP D fructose 6 phosphate 1 phosphotransferase
   ADP + D fructose 6 phosphate <=> AMP + 2 H + D fructose 1 6 bisphosphate  (cytosol_0)
   Genes: fig|717962.3.peg.2584

1261. ATP D fructose 6 phosphotransferase
   ATP + D Fructose <=> ADP + H + D fructose 6 phosphate  (cytosol_0)
   Genes: fig|717962.3.peg.2696

1262. D mannose 6 phosphate aldose ketose isomerase
   D mannose 6 phosphate <=> D fructose 6 phosphate  (cytosol_0)
   Genes: fig|717962.3.peg.3158

1263. D Fructose 6 phosphate D glyceraldehyde 3 phosphate glycolaldehyde transferase
   D fructose 6 phosphate + Glyceraldehyde3 phosphate <=> D Xylulose5 phosphate + D Erythrose4 phosphate  (cytosol_0)
   Genes: (fig|717962.3.peg.2370) or (fig|717962.3.peg.2371)

1264. ATP D xylulose 5 phosphotransferase
   ATP + D Lyxulose <=> ADP + H + D Xylulose5 phosphate  (cytosol_0)
   Genes: (fig|717962.3.peg.820) or (fig|717962.3.peg.2657)

1265. L ribulose 5 phosphate 4 epimerase
   L ribulose 5 phosphate <=> D Xylulose5 phosphate  (cytosol_0)
   Genes: fig|717962.3.peg.2653

1266. D Ribulose 5 phosphate 3 epimerase
   D Ribulose5 phosphate <=> D Xylulose5 phosphate  (cytosol_0)
   Genes: ((fig|717962.3.peg.2396) or RefSeq.717962.3.FP929038.CDS.2528617.2529285.rev) or (RefSeq.717962.3.FP929038.CDS.425764.426363.fwd or (fig|717962.3.peg.216))

1267. Sedoheptulose 7 phosphate D glyceraldehyde 3 phosphate glycolaldehyde transferase
   Glyceraldehyde3 phosphate + Sedoheptulose7 phosphate <=> ribose 5 phosphate + D Xylulose5 phosphate  (cytosol_0)
   Genes: (fig|717962.3.peg.2370) or (fig|717962.3.peg.2371)

1268. ATP D ribose 5 phosphotransferase
   ATP + D Ribose <=> ADP + H + ribose 5 phosphate  (cytosol_0)
   Genes: fig|717962.3.peg.2584